# Thermogenesis - Lemur catta (Ring-tailed lemur)
KEGG pathway lcat04714
Organism: Lemur catta (Ring-tailed lemur) (Eukaryotes > Animals > Mammals > Primates)
Derived from the reference map by orthology, which does not show that the pathway is active here.
Class: Organismal Systems > Environmental adaptation

Thermogenesis is essential for warm-blooded animals, ensuring normal cellular and physiological function under conditions of environmental challenge. Thermogenesis in brown and beige adipose tissue is mainly controlled by norepinephrine, which is released from sympathetic nervous system in response to cold or dietary stimuli. The mitochondrial uncoupling protein 1 (UCP1) is responsible for the process whereby chemical energy is converted into heat in these adipocytes. Activation of these adipocytes leads to an increase in calorie consumption and is expected to improve overweight conditions, providing a potential strategy for treating obesity and its related metabolic disorders.

Interactions and regulation (reference wiring, genes placed by orthology)
Key: -> activation, -| inhibition, => induced expression, =| repressed expression, --- binding, -+- dissociation, ..> indirect effect, -/- lost interaction, ... state change.
Triiodothyronine -| PRKAA2 group (PRKAA2, PRKAA1, PRKAB1, PRKAB2, PRKAG1, PRKAG3, PRKAG2) (indirect effect)
PRKAA2 group -| L-Noradrenaline (indirect effect)
L-Noradrenaline -> ADRB3
ADRB3 -> 123622308 [GNAS]/123622310 [GNAS]
123622308 [GNAS]/123622310 [GNAS] -> ADCY1 group (ADCY1, ADCY2, ADCY3, ADCY4, ADCY5, ADCY6, ADCY7, ADCY8, ADCY9, ADCY10, 123632900 [ADCY10])
ADCY1 group -> 3',5'-Cyclic AMP
3',5'-Cyclic AMP -> PRKACB/PRKACA
PRKACB/PRKACA -> PLIN1; LIPE; CREB1 group (CREB1, CREB3L3, CREB3L4, CREB3L1, CREB3, CREB3L2, 123647634 [CREB5]); KDM3A/KDM3B; MAP3K5 (phosphorylation)
MAP3K5 -> MAP2K3 (phosphorylation)
MAP2K3 -> MAPK14 group (MAPK14, MAPK13, MAPK12, MAPK11) (phosphorylation)
MAPK14 group -> PPARGC1A; ATF2 (phosphorylation)
PPARGC1A => UCP1
ATF2 => PPARGC1A; FGF21; ZNF516; UCP1
ZNF516 --- KDM1A
KDM3A/KDM3B --- SMARCA4 group (SMARCA4, SMARCA2, SMARCB1, SMARCC1, SMARCC2, SMARCD2, SMARCD1, SMARCD3, SMARCE1, ACTB, ACTG1, ACTL6A, ACTL6B, ARID1B, ARID1A, DPF1, DPF3, 123648935 [SMARCE1]); PPARG
KDM3A/KDM3B => UCP1
SMARCA4 group --- PPARG
CREB1 group => ZNF516; UCP1
PLIN1 ..> LIPE
Anandamide -> CNR1
CNR1 -| ADCY1 group
2-Arachidonoylglycerol -> CNR1
PRDM16 --- ZNF516; KDM1A
Nicotine -| PRKAA2 group (indirect effect)
Estradiol-17beta -| PRKAA2 group (indirect effect)
GCG -| PRKAA2 group (indirect effect)
BMP8A/123635710 [BMP8] -| PRKAA2 group (indirect effect)
Fatty acid -> UCP1
FGF21 -> FGFR1
FGFR1 -> FRS2
FRS2 -> GRB2
GRB2 -> SOS1/SOS2
SOS1/SOS2 -> HRAS/KRAS/NRAS
HRAS/KRAS/NRAS -> RPS6KA2/RPS6KA1 (indirect effect)
RPS6KA2/RPS6KA1 -| TSC1/TSC2 (phosphorylation)
TSC1/TSC2 -| RHEB
RHEB -> RPTOR; MTOR; MLST8
MTOR --- MLST8
MTOR -> RPS6KB1/RPS6KB2 (phosphorylation)
RPS6KB1/RPS6KB2 -> RPS6/123621504 [RP-S6e]/123637699 [RP-S6e] (phosphorylation)
RPS6/123621504 [RP-S6e]/123637699 [RP-S6e] => UCP1; FGF21
RPTOR --- MTOR
KLB --- FGFR1
NPR1 -> 3',5'-Cyclic GMP
3',5'-Cyclic GMP -> PRKG1/PRKG2
PRKG1/PRKG2 -> PLIN1; LIPE; MAPK14 group (phosphorylation)
AKT1S1 -| RPTOR; MTOR

Genes
123620231: cytochrome c oxidase assembly protein subunit 11 [K02258]
RPS6KB1 (123620401): ribosomal protein S6 kinase beta-1 isoform X1 [K04688; EC 2.7.11.1]
SMARCD2 (123620596): SWI/SNF-related matrix-associated actin-dependent regulator of chromatin subfamily D member 2 [K11650]
ATP5MC1 (123620754): ATP synthase F(0) complex subunit C1, mitochondrial [K02128]
SMARCE1 (123620876): SWI/SNF-related matrix-associated actin-dependent regulator of chromatin subfamily E member 1 [K11651]
123620978: cytochrome c oxidase assembly factor 3, animal type [K18175]
123621470: F-type H+-transporting ATPase subunit d [K02138]
123621504: small subunit ribosomal protein S6e [K02991]
NDUFV2 (123621509): NADH dehydrogenase [ubiquinone] flavoprotein 2, mitochondrial [K03943; EC 7.1.1.2]
ZNF516 (123621542): LOW QUALITY PROTEIN: zinc finger protein 516 [K22411]
123621590: NADH dehydrogenase (ubiquinone) 1 alpha subcomplex subunit 4 [K03948]
ATP5F1A (123621881): ATP synthase subunit alpha, mitochondrial [K02132]
123621919: cytochrome c oxidase subunit 7b [K02271]
123622308: neuroendocrine secretory protein 55-like [K04632]
123622310: guanine nucleotide-binding protein G(s) subunit alpha isoforms short isoform X1 [K04632]
ATP5F1E (123622325): ATP synthase subunit epsilon, mitochondrial [K02135]
ATP5ME (123622743): ATP synthase subunit e, mitochondrial [K02129]
NDUFAF5 (123622824): arginine-hydroxylase NDUFAF5, mitochondrial isoform X1 [K18162; EC 2.1.1.-]
123622847: cytochrome c oxidase subunit 4 [K02263]
NDUFAF3 (123623298): NADH dehydrogenase [ubiquinone] 1 alpha subcomplex assembly factor 3 [K09008]
SLC25A20 (123623300): mitochondrial carnitine/acylcarnitine carrier protein [K15109]
123623309: cytochrome b-c1 complex subunit 1, mitochondrial [K00414]
SMARCC1 (123623327): SWI/SNF complex subunit SMARCC1 [K11649]
AKT1S1 (123623799): proline-rich AKT1 substrate 1 isoform X1 [K16184]
CPT1C (123623808): LOW QUALITY PROTEIN: carnitine O-palmitoyltransferase 1, brain isoform [K19524; EC 2.3.1.21]
FGF21 (123623856): fibroblast growth factor 21 [K22429]
LIPE (123624035): hormone-sensitive lipase isoform X1 [K07188; EC 3.1.1.79]
123624236: F-type H+-transporting ATPase subunit c [K02128]
123624263: cytochrome c oxidase subunit 7b [K02271]
123624276: cytochrome b-c1 complex subunit Rieske, mitochondrial [K00411; EC 7.1.1.8]
DPF1 (123624388): zinc finger protein neuro-d4 isoform X1 [K22198]
123624433: cytochrome c oxidase subunit 7a [K02270]
123624463: cytochrome c oxidase subunit 5a [K02264]
123624466: cytochrome c oxidase subunit 6b [K02267]
123624540: cytochrome c oxidase assembly protein COX18, mitochondrial isoform X1 [K17797]
NDUFA3 (123624681): NADH dehydrogenase [ubiquinone] 1 alpha subcomplex subunit 3 [K03947]
123624699: cytochrome c oxidase subunit 6b [K02267]
123625340: cytochrome c oxidase subunit 4 [K02263]
ADCY7 (123625466): adenylate cyclase type 7 isoform X1 [K08047; EC 4.6.1.1]
MGLL (123625728): monoglyceride lipase isoform X1 [K01054; EC 3.1.1.23]
123625824: ubiquinol-cytochrome c reductase subunit 9 [K00419]
123625931: cytochrome c oxidase subunit 6a [K02266]
PRKAB1 (123625945): 5'-AMP-activated protein kinase subunit beta-1 [K07199]
SMARCB1 (123626172): SWI/SNF-related matrix-associated actin-dependent regulator of chromatin subfamily B member 1 isoform X1 [K11648]
123626307: NADH dehydrogenase [ubiquinone] iron-sulfur protein 7, mitochondrial isoform X1 [K03940; EC 7.1.1.2]
FGFR1 (123626670): fibroblast growth factor receptor 1 isoform X1 [K04362; EC 2.7.10.1]
ADRB3 (123626686): beta-3 adrenergic receptor [K04143]
ATP5F1C (123626873): ATP synthase subunit gamma, mitochondrial isoform X1 [K02136]
123627044: cytochrome b-c1 complex subunit 2, mitochondrial-like [K00415]
PRKG2 (123627373): cGMP-dependent protein kinase 2 isoform X1 [K19477; EC 2.7.11.12]
123627432: cytochrome c oxidase assembly factor 6 [K18179]
123627554: cytochrome c oxidase assembly protein subunit 20 [K18184]
NDUFAF1 (123627562): complex I intermediate-associated protein 30, mitochondrial [K18159]
123627957: cytochrome c oxidase subunit 6c [K02268]
123627979: F-type H+-transporting ATPase subunit f [K02130]
NDUFB11 (123628649): NADH dehydrogenase [ubiquinone] 1 beta subcomplex subunit 11, mitochondrial [K11351]
ACSL4 (123628707): long-chain-fatty-acid--CoA ligase 4 isoform X1 [K01897; EC 6.2.1.3]
NDUFA1 (123628789): NADH dehydrogenase [ubiquinone] 1 alpha subcomplex subunit 1 [K03945]
123630171: F-type H+-transporting ATPase subunit b [K02127]
123630276: cytochrome c oxidase assembly protein subunit 20 [K18184]
ACTL6A (123630285): actin-like protein 6A isoform X1 [K11340]
NDUFB5 (123630288): NADH dehydrogenase [ubiquinone] 1 beta subcomplex subunit 5, mitochondrial [K03961]
ADCY5 (123630472): adenylate cyclase type 5 isoform X1 [K08045; EC 4.6.1.1]
NDUFB4 (123630502): NADH dehydrogenase [ubiquinone] 1 beta subcomplex subunit 4 [K03960]
123630509: cytochrome c oxidase assembly protein subunit 17 [K02260]
ATP5PF (123630658): ATP synthase-coupling factor 6, mitochondrial [K02131]
ATP5PO (123630707): ATP synthase subunit O, mitochondrial [K02137]
NDUFV3 (123630777): NADH dehydrogenase [ubiquinone] flavoprotein 3, mitochondrial isoform X1 [K03944]
NDUFB10 (123631474): NADH dehydrogenase [ubiquinone] 1 beta subcomplex subunit 10 [K03966]
TSC2 (123631484): tuberin isoform X1 [K07207]
MLST8 (123631490): target of rapamycin complex subunit LST8 isoform X1 [K08266]
ACTB (123631525): actin, cytoplasmic 1 [K05692]
123631545: NADH dehydrogenase (ubiquinone) Fe-S protein 5 [K03938]
ATP5MF (123631576): ATP synthase subunit f, mitochondrial [K02130]
ACTL6B (123631638): actin-like protein 6B [K11652]
123631742: NADH dehydrogenase (ubiquinone) 1 alpha subcomplex subunit 3 [K03947]
123632061: F-type H+-transporting ATPase subunit g [K02140]
CNR1 (123632194): cannabinoid receptor 1 isoform X1 [K04277]
ADCY9 (123632319): adenylate cyclase type 9 isoform X1 [K08049; EC 4.6.1.1]
123632466: cytochrome b-c1 complex subunit 2, mitochondrial [K00415]
NDUFAB1 (123632485): acyl carrier protein, mitochondrial [K03955]
123632544: cytochrome c oxidase assembly protein subunit 19 [K18183]
123632685: cytochrome c oxidase subunit 6a [K02266]
NDUFS7 (123632797): NADH dehydrogenase [ubiquinone] iron-sulfur protein 7, mitochondrial isoform X1 [K03940; EC 7.1.1.2]
ATP5F1D (123632845): ATP synthase subunit delta, mitochondrial [K02134]
MAPK14 (123632869): mitogen-activated protein kinase 14 isoform X1 [K04441; EC 2.7.11.24]
MAPK13 (123632871): mitogen-activated protein kinase 13 [K04441; EC 2.7.11.24]
123632873: ubiquinol-cytochrome c reductase subunit 10 [K00420]
123632900: adenylate cyclase type 10-like isoform X1 [K11265; EC 4.6.1.1]
123633005: cytochrome c oxidase subunit 7a [K02270]
NDUFAF4 (123633089): NADH dehydrogenase [ubiquinone] 1 alpha subcomplex assembly factor 4 [K18161]
MAP3K5 (123633303): mitogen-activated protein kinase kinase kinase 5 isoform X1 [K04426; EC 2.7.11.25]
ARID1B (123633404): AT-rich interactive domain-containing protein 1B isoform X1 [K11653]
123633420: NADH dehydrogenase (ubiquinone) 1 beta subcomplex subunit 4 [K03960]
RPS6KA2 (123633454): ribosomal protein S6 kinase alpha-2 isoform X1 [K04373; EC 2.7.11.1]
PRKAB2 (123633859): 5'-AMP-activated protein kinase subunit beta-2 isoform X1 [K07199]
CREB3L3 (123633885): cyclic AMP-responsive element-binding protein 3-like protein 3 isoform X1 [K09048]
SIRT6 (123633897): NAD-dependent protein deacetylase sirtuin-6 isoform X1 [K11416; EC 2.3.1.286]
NPR1 (123633999): atrial natriuretic peptide receptor 1 isoform X1 [K12323; EC 4.6.1.2]
CREB3L4 (123634008): cyclic AMP-responsive element-binding protein 3-like protein 4 isoform X1 [K09048]
123634125: NADH dehydrogenase (ubiquinone) 1 beta subcomplex subunit 7 [K03963]
123634180: ubiquinol-cytochrome c reductase subunit 6 [K00416]
ARID1A (123634354): AT-rich interactive domain-containing protein 1A isoform X1 [K11653]
RPS6KA1 (123634356): ribosomal protein S6 kinase alpha-1 isoform X1 [K04373; EC 2.7.11.1]
KDM1A (123634438): lysine-specific histone demethylase 1A isoform X1 [K11450; EC 1.14.99.66]
SMARCA4 (123634463): transcription activator BRG1 isoform X1 [K11647; EC 5.6.2.-]
NPPB (123634467): natriuretic peptides B [K12335]
NPPA (123634468): natriuretic peptides A [K12334]
MTOR (123634479): serine/threonine-protein kinase mTOR [K07203; EC 2.7.11.1]
ADCY10 (123634947): adenylate cyclase type 10 [K11265; EC 4.6.1.1]
ATP5PB (123635033): ATP synthase F(0) complex subunit B1, mitochondrial isoform X1 [K02127]
NRAS (123635081): GTPase NRas [K07828]
NDUFS2 (123635220): NADH dehydrogenase [ubiquinone] iron-sulfur protein 2, mitochondrial [K03935; EC 7.1.1.2]
SDHC (123635226): succinate dehydrogenase cytochrome b560 subunit, mitochondrial [K00236]
PRKACB (123635476): cAMP-dependent protein kinase catalytic subunit beta isoform X1 [K04345; EC 2.7.11.11]
NDUFA7 (123635558): NADH dehydrogenase [ubiquinone] 1 alpha subcomplex subunit 7 isoform X1 [K03951]
PRKAA2 (123635597): 5'-AMP-activated protein kinase catalytic subunit alpha-2 [K07198; EC 2.7.11.31]
CPT2 (123635635): carnitine O-palmitoyltransferase 2, mitochondrial [K08766; EC 2.3.1.21]
123635644: cytochrome c oxidase assembly factor 7 [K18180]
123635659: NADH dehydrogenase (ubiquinone) 1 alpha subcomplex subunit 4 [K03948]
123635710: bone morphogenetic protein 8 [K16622]
BMP8A (123635716): bone morphogenetic protein 8A [K16622]
NDUFS5 (123635724): NADH dehydrogenase [ubiquinone] iron-sulfur protein 5 [K03938]
SDHB (123635928): succinate dehydrogenase [ubiquinone] iron-sulfur subunit, mitochondrial [K00235; EC 1.3.5.1]
PRDM16 (123635985): histone-lysine N-methyltransferase PRDM16 [K22410; EC 2.1.1.367]
NDUFA11 (123636458): NADH dehydrogenase [ubiquinone] 1 alpha subcomplex subunit 11 [K03956]
ADCY3 (123636670): adenylate cyclase type 3 [K08043; EC 4.6.1.1]
NDUFAF7 (123636803): protein arginine methyltransferase NDUFAF7, mitochondrial [K18164]
SOS1 (123636823): son of sevenless homolog 1 isoform X1 [K03099]
COX7A2L (123636840): cytochrome c oxidase subunit 7a [K02270]
123636952: F-type H+-transporting ATPase subunit g [K02140]
123636997: NADH dehydrogenase (ubiquinone) 1 beta subcomplex subunit 7 [K03963]
KDM3A (123637143): lysine-specific demethylase 3A [K15601; EC 1.14.11.65]
123637222: cytochrome c oxidase subunit 5b [K02265]
123637229: cytochrome c oxidase assembly factor 5 [K18178]
PPARGC1A (123637336): peroxisome proliferator-activated receptor gamma coactivator 1-alpha isoform X1 [K07202]
KLB (123637372): beta-klotho [K22404]
123637699: small subunit ribosomal protein S6e [K02991]
ACSL6 (123637743): long-chain-fatty-acid--CoA ligase 6 [K01897; EC 6.2.1.3]
PRKACA (123637748): cAMP-dependent protein kinase catalytic subunit alpha isoform X1 [K04345; EC 2.7.11.11]
123637759: ubiquinol-cytochrome c reductase subunit 8 [K00418]
KDM3B (123637819): lysine-specific demethylase 3B isoform X1 [K15601; EC 1.14.11.65]
NDUFA2 (123637866): NADH dehydrogenase [ubiquinone] 1 alpha subcomplex subunit 2 [K03946]
123637869: NADH dehydrogenase (ubiquinone) 1 beta subcomplex subunit 7 [K03963]
123638078: ubiquinol-cytochrome c reductase subunit 6 [K00416]
PPARG (123638104): peroxisome proliferator-activated receptor gamma isoform X1 [K08530]
123638210: NADH dehydrogenase (ubiquinone) 1 alpha subcomplex subunit 4 [K03948]
NDUFA13 (123638412): NADH dehydrogenase [ubiquinone] 1 alpha subcomplex subunit 13 [K11353]
UCP1 (123638547): mitochondrial brown fat uncoupling protein 1 [K08769]
NDUFC1 (123638560): NADH dehydrogenase [ubiquinone] 1 subunit C1, mitochondrial [K03967]
ACSL1 (123638641): long-chain-fatty-acid--CoA ligase 1 isoform X1 [K01897; EC 6.2.1.3]
NDUFA12 (123639435): NADH dehydrogenase [ubiquinone] 1 alpha subcomplex subunit 12 [K11352]
FRS2 (123639528): fibroblast growth factor receptor substrate 2 [K12461]
COXFA4L2 (123639613): NADH dehydrogenase [ubiquinone] 1 alpha subcomplex subunit 4-like 2 [K03948]
ATP5F1B (123639636): ATP synthase subunit beta, mitochondrial [K02133; EC 7.1.2.2]
123639645: NADH dehydrogenase (ubiquinone) 1 beta subcomplex subunit 1 [K03957]
SMARCC2 (123639659): SWI/SNF complex subunit SMARCC2 isoform X1 [K11649]
ATP5MC2 (123639755): ATP synthase F(0) complex subunit C2, mitochondrial [K02128]
KRAS (123639921): GTPase KRas [K07827]
NDUFA9 (123640141): NADH dehydrogenase [ubiquinone] 1 alpha subcomplex subunit 9, mitochondrial [K03953]
123640204: cytochrome c oxidase subunit 6c [K02268]
NDUFA6 (123640284): NADH dehydrogenase [ubiquinone] 1 alpha subcomplex subunit 6 [K03950]
123640386: cytochrome c oxidase assembly factor 14 [K18181]
SMARCD1 (123640387): SWI/SNF-related matrix-associated actin-dependent regulator of chromatin subfamily D member 1 [K11650]
PRKAG1 (123640431): 5'-AMP-activated protein kinase subunit gamma-1 isoform X1 [K07200]
ADCY6 (123640442): adenylate cyclase type 6 isoform X1 [K08046; EC 4.6.1.1]
123640642: cytochrome c oxidase subunit 6c [K02268]
CPT1B (123640744): carnitine O-palmitoyltransferase 1, muscle isoform isoform X1 [K19523; EC 2.3.1.21]
MAPK12 (123640770): mitogen-activated protein kinase 12 [K04441; EC 2.7.11.24]
MAPK11 (123640771): mitogen-activated protein kinase 11 isoform X1 [K04441; EC 2.7.11.24]
123641054: cytochrome c oxidase assembly factor 4 [K18177]
123641447: cytochrome c oxidase subunit 8 [K02273]
ATP5MG (123641516): ATP synthase subunit g, mitochondrial [K02140]
123641584: cytochrome c oxidase subunit 6c [K02268]
SDHD (123641691): succinate dehydrogenase [ubiquinone] cytochrome b small subunit, mitochondrial isoform X1 [K00237]
123642293: NADH dehydrogenase (ubiquinone) 1 subunit C2 [K03968]
CREB3L1 (123642645): cyclic AMP-responsive element-binding protein 3-like protein 1 isoform X1 [K09048]
NDUFS3 (123642684): NADH dehydrogenase [ubiquinone] iron-sulfur protein 3, mitochondrial [K03936; EC 7.1.1.2]
123642737: NADH dehydrogenase (ubiquinone) 1 alpha subcomplex subunit 1 [K03945]
CPT1A (123642811): carnitine O-palmitoyltransferase 1, liver isoform [K08765; EC 2.3.1.21]
NDUFS8 (123642823): NADH dehydrogenase [ubiquinone] iron-sulfur protein 8, mitochondrial [K03941; EC 7.1.1.2]
NDUFV1 (123642832): NADH dehydrogenase [ubiquinone] flavoprotein 1, mitochondrial [K03942; EC 7.1.1.2]
RPS6KB2 (123642847): ribosomal protein S6 kinase beta-2 isoform X1 [K04688; EC 2.7.11.1]
HRAS (123642937): GTPase HRas isoform X1 [K02833]
PNPLA2 (123642954): patatin-like phospholipase domain-containing protein 2 [K16816; EC 3.1.1.3]
ATF2 (123643408): cyclic AMP-dependent transcription factor ATF-2 isoform X1 [K04450]
GCG (123643482): pro-glucagon [K05259]
NDUFA10 (123643524): NADH dehydrogenase [ubiquinone] 1 alpha subcomplex subunit 10, mitochondrial [K03954]
123643576: ubiquinol-cytochrome c reductase subunit 7 [K00417]
NDUFB3 (123643900): NADH dehydrogenase [ubiquinone] 1 beta subcomplex subunit 3 [K03959]
PRKAG3 (123643998): 5'-AMP-activated protein kinase subunit gamma-3 isoform X1 [K07200]
ATP5MC3 (123644027): ATP synthase F(0) complex subunit C3, mitochondrial [K02128]
CREB1 (123644073): cyclic AMP-responsive element-binding protein 1 isoform X1 [K05870]
NDUFS1 (123644088): NADH-ubiquinone oxidoreductase 75 kDa subunit, mitochondrial [K03934; EC 7.1.1.2]
ACSL3 (123644153): fatty acid CoA ligase Acsl3 [K01897; EC 6.2.1.3]
123644332: cytochrome c oxidase subunit 6c [K02268]
ADCY8 (123644339): adenylate cyclase type 8 isoform X1 [K08048; EC 4.6.1.1]
123644357: NADH dehydrogenase (ubiquinone) 1 beta subcomplex subunit 3 [K03959]
NDUFB9 (123644439): NADH dehydrogenase [ubiquinone] 1 beta subcomplex subunit 9 [K03965]
123644528: ubiquinol-cytochrome c reductase subunit 7 [K00417]
SLC25A29 (123644535): mitochondrial basic amino acids transporter [K15109]
NDUFAF6 (123644576): NADH dehydrogenase (ubiquinone) complex I, assembly factor 6 isoform X1 [K18163]
123644587: ubiquinol-cytochrome c reductase subunit 7 [K00417]
123644675: cytochrome c oxidase subunit 6c [K02268]
123644875: ubiquinol-cytochrome c reductase cytochrome c1 subunit [K00413]
123645117: cytochrome c oxidase subunit 8 [K02273]
PLIN1 (123645140): perilipin-1 [K08768]
NDUFB1 (123645245): NADH dehydrogenase [ubiquinone] 1 beta subcomplex subunit 1 isoform X1 [K03957]
NDUFA8 (123645738): NADH dehydrogenase [ubiquinone] 1 alpha subcomplex subunit 8 [K03952]
RPS6 (123645978): 40S ribosomal protein S6 [K02991]
CREB3 (123646158): cyclic AMP-responsive element-binding protein 3 [K09048]
NDUFB6 (123646230): NADH dehydrogenase [ubiquinone] 1 beta subcomplex subunit 6 [K03962]
123646445: NADH dehydrogenase (ubiquinone) 1 alpha subcomplex subunit 1 [K03945]
SMARCA2 (123646450): probable global transcription activator SNF2L2 isoform X1 [K11647; EC 5.6.2.-]
TSC1 (123646562): hamartin [K07206]
DPF3 (123647227): zinc finger protein DPF3 [K22198]
123647232: cytochrome c oxidase assembly factor 1 [K18173]
123647253: cytochrome c oxidase subunit 7c [K02272]
ADCY1 (123647256): adenylate cyclase type 1 [K08041; EC 4.6.1.1]
123647367: cytochrome c oxidase assembly protein subunit 16 [K18182]
NDUFA5 (123647452): NADH dehydrogenase [ubiquinone] 1 alpha subcomplex subunit 5 [K03949]
RHEB (123647499): GTP-binding protein Rheb [K07208]
SMARCD3 (123647504): SWI/SNF-related matrix-associated actin-dependent regulator of chromatin subfamily D member 3 isoform X1 [K11650]
123647634: cyclic AMP-responsive element-binding protein 5 isoform X1 [K09047]
NDUFB2 (123647646): NADH dehydrogenase [ubiquinone] 1 beta subcomplex subunit 2, mitochondrial [K03958]
CREB3L2 (123647675): cyclic AMP-responsive element-binding protein 3-like protein 2 isoform X1 [K09048]
PRKAG2 (123647682): 5'-AMP-activated protein kinase subunit gamma-2 isoform X1 [K07200]
COXFA4 (123647735): cytochrome c oxidase subunit NDUFA4 [K03948]
NDUFAF2 (123648035): NADH dehydrogenase [ubiquinone] 1 alpha subcomplex assembly factor 2 [K18160]
ADCY2 (123648063): adenylate cyclase type 2 [K08042; EC 4.6.1.1]
NDUFS6 (123648206): NADH dehydrogenase [ubiquinone] iron-sulfur protein 6, mitochondrial isoform X1 [K03939]
SDHA (123648345): succinate dehydrogenase [ubiquinone] flavoprotein subunit, mitochondrial isoform X1 [K00234; EC 1.3.5.1]
PRKAA1 (123648605): 5'-AMP-activated protein kinase catalytic subunit alpha-1 isoform X1 [K07198; EC 2.7.11.31]
123648630: cytochrome c oxidase subunit 7c [K02272]
NDUFS4 (123648644): NADH dehydrogenase [ubiquinone] iron-sulfur protein 4, mitochondrial [K03937]
123648935: SWI/SNF-related matrix-associated actin-dependent regulator of chromatin subfamily E member 1 [K11651]
SOS2 (123649468): son of sevenless homolog 2 [K03099]
ACSL5 (123649868): long-chain-fatty-acid--CoA ligase 5 isoform X1 [K01897; EC 6.2.1.3]
123649962: F-type H+-transporting ATPase subunit epsilon [K02135]
NDUFB8 (123650126): NADH dehydrogenase [ubiquinone] 1 beta subcomplex subunit 8, mitochondrial isoform X1 [K03964]
COX15 (123650146): cytochrome c oxidase assembly protein COX15 homolog isoform X1 [K02259; EC 1.17.99.9]
PRKG1 (123650455): cGMP-dependent protein kinase 1 isoform X1 [K07376; EC 2.7.11.12]
MAP2K3 (123650554): dual specificity mitogen-activated protein kinase kinase 3 isoform X1 [K04432; EC 2.7.12.2]
123650598: protoheme IX farnesyltransferase, mitochondrial [K02257; EC 2.5.1.141]
RPTOR (123650672): regulatory-associated protein of mTOR isoform X1 [K07204]
ADCY4 (123650680): adenylate cyclase type 4 isoform X1 [K08044; EC 4.6.1.1]
NDUFAF8 (123650684): NADH dehydrogenase [ubiquinone] 1 alpha subcomplex assembly factor 8 isoform X1 [K24726]
ACTG1 (123650686): actin, cytoplasmic 2 [K05692]
ATP5PD (123650775): ATP synthase subunit d, mitochondrial [K02138]
GRB2 (123650792): growth factor receptor-bound protein 2 [K04364]
ATP6 (68929161): ATP synthase F0 subunit 6 [K02126]
COX3 (68929162): cytochrome c oxidase subunit III [K02262]
ND4 (68929165): NADH dehydrogenase subunit 4 [K03881; EC 7.1.1.2]
ND6 (68929167): NADH dehydrogenase subunit 6 [K03884; EC 7.1.1.2]
ND1 (68929174): NADH dehydrogenase subunit 1 [K03878; EC 7.1.1.2]
ND2 (68929177): NADH dehydrogenase subunit 2 [K03879; EC 7.1.1.2]
COX1 (68929182): cytochrome c oxidase subunit I [K02256; EC 7.1.1.9]
COX2 (68929184): cytochrome c oxidase subunit II [K02261]
ATP8 (68929185): ATP synthase F0 subunit 8 [K02125]
ND3 (68929186): NADH dehydrogenase subunit 3 [K03880; EC 7.1.1.2]
ND4L (68929187): NADH dehydrogenase subunit 4L [K03882; EC 7.1.1.2]
ND5 (68929190): NADH dehydrogenase subunit 5 [K03883; EC 7.1.1.2]
CYTB (68929191): cytochrome b [K00412]

Compounds on the reference map, across all species
ATP; NADH; ADP; CoA; Acetyl-CoA; Acyl-CoA; H+; Glycerol; Fatty acid; Diacylglycerol; L-Carnitine; Triacylglycerol; L-Noradrenaline; 3',5'-Cyclic AMP; Nicotine; 3',5'-Cyclic GMP; Estradiol-17beta; FADH2; 1-Acylglycerol; O-Acylcarnitine; Triiodothyronine; Anandamide; 2-Arachidonoylglycerol

Related pathways
Citrate cycle (TCA cycle); Oxidative phosphorylation; MAPK signaling pathway; cGMP-PKG signaling pathway; cAMP signaling pathway; mTOR signaling pathway; Regulation of lipolysis in adipocytes
